# MELO3C010632 targets

Organism: Cucumis melo
Source: PlantRegMap
Method: promoter scan with the factor's binding motif, no further support

Genes with the motif in their promoter (319):
MELO3C000018 MELO3C000360 MELO3C000422 MELO3C000549 MELO3C000567 MELO3C000657 MELO3C000676 MELO3C000681 MELO3C000696 MELO3C000702 MELO3C000779 MELO3C000821 MELO3C000867 MELO3C000872 MELO3C000880 MELO3C000927 MELO3C001004 MELO3C001015 MELO3C001086 MELO3C001092 MELO3C001099 MELO3C001110 MELO3C001143 MELO3C001147 MELO3C001190
MELO3C001196 MELO3C001216 MELO3C001228 MELO3C001231 MELO3C001267 MELO3C001276 MELO3C001280 MELO3C001283 MELO3C001284 MELO3C001292 MELO3C001299 MELO3C001357 MELO3C001429 MELO3C001441 MELO3C001479 MELO3C001528 MELO3C001529 MELO3C001534 MELO3C001560 MELO3C001659 MELO3C001680 MELO3C001695 MELO3C001699 MELO3C001713 MELO3C001714
MELO3C001725 MELO3C001780 MELO3C001872 MELO3C001873 MELO3C001903 MELO3C001964 MELO3C002071 MELO3C002094 MELO3C002148 MELO3C002201 MELO3C002240 MELO3C002263 MELO3C002345 MELO3C002518 MELO3C002653 MELO3C002676 MELO3C002786 MELO3C002804 MELO3C002837 MELO3C002907 MELO3C002933 MELO3C002965 MELO3C003039 MELO3C003042 MELO3C003052
MELO3C003269 MELO3C003292 MELO3C003355 MELO3C003691 MELO3C003818 MELO3C003840 MELO3C003859 MELO3C003959 MELO3C003982 MELO3C004046 MELO3C004075 MELO3C004093 MELO3C004098 MELO3C004261 MELO3C004339 MELO3C004573 MELO3C004575 MELO3C004757 MELO3C004823 MELO3C004892 MELO3C004937 MELO3C005008 MELO3C005034 MELO3C005035 MELO3C005040
MELO3C005066 MELO3C005135 MELO3C005372 MELO3C005449 MELO3C005711 MELO3C005725 MELO3C005871 MELO3C006067 MELO3C006304 MELO3C006368 MELO3C006442 MELO3C006529 MELO3C006584 MELO3C006608 MELO3C006635 MELO3C006726 MELO3C006915 MELO3C007033 MELO3C007129 MELO3C007155 MELO3C007232 MELO3C007633 MELO3C007692 MELO3C007706 MELO3C007742
MELO3C007801 MELO3C007927 MELO3C007991 MELO3C008095 MELO3C008172 MELO3C008365 MELO3C008373 MELO3C008406 MELO3C008429 MELO3C008454 MELO3C008499 MELO3C008506 MELO3C008930 MELO3C008952 MELO3C008999 MELO3C009011 MELO3C009094 MELO3C009099 MELO3C009168 MELO3C009220 MELO3C009249 MELO3C009417 MELO3C009471 MELO3C009484 MELO3C009630
MELO3C009826 MELO3C009944 MELO3C010018 MELO3C010074 MELO3C010081 MELO3C010173 MELO3C010354 MELO3C010389 MELO3C010396 MELO3C010501 MELO3C010525 MELO3C010526 MELO3C010798 MELO3C010804 MELO3C011075 MELO3C011303 MELO3C011364 MELO3C011371 MELO3C011518 MELO3C011886 MELO3C011926 MELO3C012094 MELO3C012265 MELO3C012269 MELO3C012292
MELO3C012546 MELO3C012557 MELO3C012637 MELO3C012686 MELO3C013112 MELO3C013119 MELO3C013228 MELO3C013273 MELO3C013303 MELO3C013329 MELO3C013355 MELO3C013370 MELO3C013406 MELO3C013413 MELO3C013417 MELO3C013459 MELO3C013498 MELO3C013633 MELO3C013645 MELO3C013752 MELO3C013855 MELO3C013913 MELO3C013969 MELO3C014116 MELO3C014162
MELO3C014187 MELO3C014232 MELO3C014233 MELO3C014266 MELO3C014315 MELO3C014328 MELO3C014482 MELO3C014483 MELO3C014584 MELO3C014913 MELO3C015049 MELO3C015512 MELO3C015518 MELO3C015759 MELO3C015837 MELO3C015922 MELO3C016351 MELO3C016365 MELO3C016645 MELO3C016654 MELO3C016918 MELO3C017006 MELO3C017134 MELO3C017269 MELO3C017441
MELO3C017463 MELO3C017469 MELO3C017674 MELO3C018040 MELO3C018079 MELO3C018171 MELO3C018380 MELO3C018623 MELO3C018627 MELO3C018789 MELO3C018928 MELO3C018947 MELO3C018975 MELO3C019013 MELO3C019051 MELO3C019235 MELO3C019247 MELO3C019261 MELO3C019275 MELO3C019290 MELO3C019385 MELO3C019455 MELO3C019558 MELO3C019596 MELO3C019745
MELO3C019790 MELO3C019815 MELO3C019854 MELO3C020131 MELO3C020133 MELO3C020199 MELO3C020215 MELO3C020260 MELO3C020369 MELO3C020790 MELO3C020987 MELO3C021009 MELO3C021307 MELO3C021483 MELO3C021674 MELO3C021956 MELO3C021960 MELO3C022018 MELO3C022603 MELO3C022609 MELO3C022916 MELO3C023058 MELO3C023061 MELO3C023083 MELO3C023181
MELO3C023323 MELO3C023446 MELO3C023475 MELO3C023477 MELO3C023689 MELO3C023729 MELO3C023925 MELO3C024095 MELO3C024318 MELO3C024459 MELO3C024473 MELO3C024496 MELO3C024704 MELO3C024812 MELO3C024865 MELO3C024914 MELO3C024969 MELO3C025094 MELO3C025177 MELO3C025237 MELO3C025376 MELO3C025379 MELO3C025815 MELO3C025816 MELO3C025953
MELO3C026018 MELO3C026137 MELO3C026179 MELO3C026187 MELO3C026195 MELO3C026222 MELO3C026247 MELO3C026309 MELO3C026387 MELO3C026582 MELO3C026815 MELO3C026863 MELO3C026877 MELO3C026954 MELO3C027047 MELO3C027122 MELO3C027165 MELO3C027246 MELO3C027396
